MapMan bin: RNA processing > pre-mRNA splicing > spliceosome-associated non-snRNP MOS4-associated complex (MAC) > associated components > component SYF2
Species: Triticum dicoccoides
Database: MapMan bin assignment (PLAZA 5.0)
Identifier: 16.2.5.2.7
Parent bin: RNA processing > pre-mRNA splicing > spliceosome-associated non-snRNP MOS4-associated complex (MAC) > associated components

Genes assigned to this bin (2):
- LOC119337120 (pre-mRNA-splicing factor syf2-like)
- LOC119329663 (pre-mRNA-splicing factor syf2-like)
